L-tryptophan biosynthesis in Bifidobacterium leontopitheci

Class: Amino-acid biosynthesis. Proteins placed by automatic annotation (unreviewed entries).

Sub-pathway: L-tryptophan from chorismate
Step 1 of 5: anthranilate synthase (EC 4.1.3.27). Genes: trpE (F7D09_0737, A0A6I1GWH0)
  chorismate + L-glutamine = anthranilate + pyruvate + L-glutamate + H(+) [RHEA:21732]
Step 2 of 5: anthranilate phosphoribosyltransferase (EC 2.4.2.18). Genes: trpD (F7D09_0358, A0A6I1GKA6)
  N-(5-phospho-beta-D-ribosyl)anthranilate + diphosphate = 5-phospho-alpha-D-ribose 1-diphosphate + anthranilate [RHEA:11768]
Step 5 of 5: tryptophan synthase (EC 4.2.1.20). Genes: trpA (F7D09_0682, A0A6I1GMD6)
  (1S,2R)-1-C-(indol-3-yl)glycerol 3-phosphate + L-serine = D-glyceraldehyde 3-phosphate + L-tryptophan + H2O [RHEA:10532]
Step 5 of 5: tryptophan synthase (EC 4.2.1.20); indole-3-glycerol-phosphate synthase (EC 4.1.1.48). Genes: trpC (F7D09_0683, A0A6I1GN76)
  (1S,2R)-1-C-(indol-3-yl)glycerol 3-phosphate + L-serine = D-glyceraldehyde 3-phosphate + L-tryptophan + H2O [RHEA:10532]
  1-(2-carboxyphenylamino)-1-deoxy-D-ribulose 5-phosphate + H(+) = (1S,2R)-1-C-(indol-3-yl)glycerol 3-phosphate + CO2 + H2O [RHEA:23476]
